Ribosome - Sphingobacterium cellulitidis
KEGG pathway scel03010
Organism: Sphingobacterium cellulitidis (Prokaryotes > Bacteria > Bacteroidota > Sphingobacterium)
Derived from the reference map by orthology, which does not show that the pathway is active here.
Only part of this genome's gene assignments is listed here.
Class: Genetic Information Processing > Translation

[Genes]
  rplK (ACF3OC_03015): large subunit ribosomal protein L11 [K02867]
  rplN (ACF3OC_16330): large subunit ribosomal protein L14 [K02874]
  rplP (ACF3OC_16345): large subunit ribosomal protein L16 [K02878]
  rplX (ACF3OC_16325): large subunit ribosomal protein L24 [K02895]
  rpmB (ACF3OC_00175): large subunit ribosomal protein L28 [K02902]
  rplC (ACF3OC_16380): large subunit ribosomal protein L3 [K02906]
  rpmG (ACF3OC_00180): large subunit ribosomal protein L33 [K02913]
  ykgO (ACF3OC_16265): large subunit ribosomal protein L36 [K02919]
  rpsA (ACF3OC_14880): small subunit ribosomal protein S1 [K02945]
  rpsL (ACF3OC_06075): small subunit ribosomal protein S12 [K02950]
  rpsN (ACF3OC_16315): small subunit ribosomal protein S14 [K02954]
  rpsS (ACF3OC_16360): small subunit ribosomal protein S19 [K02965]
  rpsB (ACF3OC_04065): small subunit ribosomal protein S2 [K02967]
  rpsG (ACF3OC_06070): small subunit ribosomal protein S7 [K02992]
  rpsH (ACF3OC_16310): small subunit ribosomal protein S8 [K02994]
